Regulon: F775_32611 targets
Species: Aegilops tauschii
Database: PlantRegMap
Method: promoter scan with the factor's binding motif, no further support

Genes with the motif in their promoter (233):
EPlATAG00000000217, EPlATAG00000000308, EPlATAG00000000358, EPlATAG00000000569, EPlATAG00000000583, EPlATAG00000000599, EPlATAG00000000804, EPlATAG00000001196, EPlATAG00000001464, EPlATAG00000001714, EPlATAG00000001947, EPlATAG00000002380, EPlATAG00000002598, EPlATAG00000002641, EPlATAG00000002647, EPlATAG00000002983, F775_00485, F775_00519, F775_00890, F775_00943, F775_01110, F775_01166, F775_01215, F775_01364, F775_01369,
F775_01398, F775_01411, F775_01443, F775_01507, F775_01731, F775_01752, F775_02112, F775_02179, F775_02195, F775_02270, F775_02302, F775_02692, F775_02702, F775_02962, F775_03002, F775_03130, F775_03280, F775_03546, F775_03680, F775_03735, F775_03757, F775_03931, F775_04300, F775_04587, F775_04594,
F775_04955, F775_05041, F775_05535, F775_05541, F775_05846, F775_05889, F775_05985, F775_06010, F775_06026, F775_06353, F775_06565, F775_06575, F775_06650, F775_06911, F775_07094, F775_07195, F775_07420, F775_07688, F775_07754, F775_07796, F775_07869, F775_08004, F775_08156, F775_08226, F775_08253,
F775_08915, F775_09195, F775_09416, F775_09460, F775_09605, F775_09660, F775_09666, F775_09686, F775_10024, F775_10668, F775_10707, F775_11148, F775_11518, F775_11571, F775_11574, F775_11645, F775_11950, F775_12117, F775_12348, F775_12375, F775_12555, F775_13044, F775_13147, F775_13490, F775_13536,
F775_13753, F775_13765, F775_14860, F775_14897, F775_15248, F775_15295, F775_16283, F775_16360, F775_16602, F775_16607, F775_16626, F775_16678, F775_16704, F775_16721, F775_16753, F775_16980, F775_17299, F775_17369, F775_17552, F775_17863, F775_17952, F775_18031, F775_18043, F775_18076, F775_18472,
F775_18881, F775_18912, F775_18977, F775_19015, F775_19052, F775_19112, F775_19220, F775_19633, F775_19812, F775_20187, F775_20451, F775_20851, F775_20920, F775_20962, F775_21390, F775_21460, F775_21661, F775_21839, F775_21868, F775_22253, F775_22370, F775_22849, F775_22864, F775_23138, F775_23455,
F775_23479, F775_23726, F775_23983, F775_24094, F775_24252, F775_24578, F775_24710, F775_24813, F775_24893, F775_25312, F775_25487, F775_25867, F775_26022, F775_26076, F775_26154, F775_26426, F775_26590, F775_26678, F775_26713, F775_26717, F775_27067, F775_27207, F775_27208, F775_27234, F775_27523,
F775_27716, F775_27852, F775_28004, F775_28015, F775_28072, F775_28100, F775_28353, F775_28515, F775_28623, F775_28888, F775_29013, F775_29282, F775_29374, F775_29411, F775_29488, F775_29731, F775_30146, F775_30345, F775_30468, F775_30480, F775_30674, F775_30743, F775_30809, F775_31293, F775_31300,
F775_31323, F775_31459, F775_31540, F775_31827, F775_31890, F775_31954, F775_32159, F775_32194, F775_32265, F775_32279, F775_32624, F775_32776, F775_33283, F775_42360, F775_42366, F775_42488, F775_42775, F775_42860, F775_42918, F775_42933, F775_43106, F775_43151, F775_43319, F775_43358, F775_43394,
F775_43407, F775_43575, F775_43665, F775_43729, F775_52212, F775_52252, F775_52270, F775_52381
